ecModel_batch_improved (Yeast-Species-GEMs, ec_Saccharomyces_eubayanus_GEM): Reactions with no subsystem (part 18 of 20)
Organism: Saccharomyces eubayanus
3516 reactions and 650 genes.

- 1-phosphatidyl-1D-myo-inositol 4,5-bisphosphate (1-18:1, 2-18:1) [nucleus] => 1-phosphatidyl-1D-myo-inositol 4,5-bisphosphate (1-18:1, 2-18:1) [cytoplasm]. 1-phosphatidyl-1D-myo-inositol 4,5-bisphosphate (1-18:1, 2-18:1) transport, nucleus-cytoplasm, no gene assigned.
- 1-phosphatidyl-1D-myo-inositol 4-phosphate (1-16:0, 2-16:1) [cell envelope] => 1-phosphatidyl-1D-myo-inositol 4-phosphate (1-16:0, 2-16:1) [cytoplasm]. 1-phosphatidyl-1D-myo-inositol 4-phosphate (1-16:0, 2-16:1) transport, cell envelope-cytoplasm, no gene assigned.
- 1-phosphatidyl-1D-myo-inositol 4-phosphate (1-16:0, 2-16:1) [cytoplasm] => 1-phosphatidyl-1D-myo-inositol 4-phosphate (1-16:0, 2-16:1) [cell envelope]. 1-phosphatidyl-1D-myo-inositol 4-phosphate (1-16:0, 2-16:1) transport, cell envelope-cytoplasm (reversible), no gene assigned.
- 1-phosphatidyl-1D-myo-inositol 4-phosphate (1-16:0, 2-16:1) [cell envelope] => 1-phosphatidyl-1D-myo-inositol 4-phosphate (1-16:0, 2-16:1) [endoplasmic reticulum membrane]. 1-phosphatidyl-1D-myo-inositol 4-phosphate (1-16:0, 2-16:1) transport, cell envelope-ER membrane, no gene assigned.
- 1-phosphatidyl-1D-myo-inositol 4-phosphate (1-16:0, 2-16:1) [endoplasmic reticulum membrane] => 1-phosphatidyl-1D-myo-inositol 4-phosphate (1-16:0, 2-16:1) [cell envelope]. 1-phosphatidyl-1D-myo-inositol 4-phosphate (1-16:0, 2-16:1) transport, cell envelope-ER membrane (reversible), no gene assigned.
- 1-phosphatidyl-1D-myo-inositol 4-phosphate (1-16:1, 2-16:1) [cell envelope] => 1-phosphatidyl-1D-myo-inositol 4-phosphate (1-16:1, 2-16:1) [cytoplasm]. 1-phosphatidyl-1D-myo-inositol 4-phosphate (1-16:1, 2-16:1) transport, cell envelope-cytoplasm, no gene assigned.
- 1-phosphatidyl-1D-myo-inositol 4-phosphate (1-16:1, 2-16:1) [cytoplasm] => 1-phosphatidyl-1D-myo-inositol 4-phosphate (1-16:1, 2-16:1) [cell envelope]. 1-phosphatidyl-1D-myo-inositol 4-phosphate (1-16:1, 2-16:1) transport, cell envelope-cytoplasm (reversible), no gene assigned.
- 1-phosphatidyl-1D-myo-inositol 4-phosphate (1-16:1, 2-16:1) [cell envelope] => 1-phosphatidyl-1D-myo-inositol 4-phosphate (1-16:1, 2-16:1) [endoplasmic reticulum membrane]. 1-phosphatidyl-1D-myo-inositol 4-phosphate (1-16:1, 2-16:1) transport, cell envelope-ER membrane, no gene assigned.
- 1-phosphatidyl-1D-myo-inositol 4-phosphate (1-16:1, 2-16:1) [endoplasmic reticulum membrane] => 1-phosphatidyl-1D-myo-inositol 4-phosphate (1-16:1, 2-16:1) [cell envelope]. 1-phosphatidyl-1D-myo-inositol 4-phosphate (1-16:1, 2-16:1) transport, cell envelope-ER membrane (reversible), no gene assigned.
- 1-phosphatidyl-1D-myo-inositol 4-phosphate (1-18:0, 2-16:1) [cell envelope] => 1-phosphatidyl-1D-myo-inositol 4-phosphate (1-18:0, 2-16:1) [cytoplasm]. 1-phosphatidyl-1D-myo-inositol 4-phosphate (1-18:0, 2-16:1) transport, cell envelope-cytoplasm, no gene assigned.
- 1-phosphatidyl-1D-myo-inositol 4-phosphate (1-18:0, 2-16:1) [cytoplasm] => 1-phosphatidyl-1D-myo-inositol 4-phosphate (1-18:0, 2-16:1) [cell envelope]. 1-phosphatidyl-1D-myo-inositol 4-phosphate (1-18:0, 2-16:1) transport, cell envelope-cytoplasm (reversible), no gene assigned.
- 1-phosphatidyl-1D-myo-inositol 4-phosphate (1-18:0, 2-16:1) [cell envelope] => 1-phosphatidyl-1D-myo-inositol 4-phosphate (1-18:0, 2-16:1) [endoplasmic reticulum membrane]. 1-phosphatidyl-1D-myo-inositol 4-phosphate (1-18:0, 2-16:1) transport, cell envelope-ER membrane, no gene assigned.
- 1-phosphatidyl-1D-myo-inositol 4-phosphate (1-18:0, 2-16:1) [endoplasmic reticulum membrane] => 1-phosphatidyl-1D-myo-inositol 4-phosphate (1-18:0, 2-16:1) [cell envelope]. 1-phosphatidyl-1D-myo-inositol 4-phosphate (1-18:0, 2-16:1) transport, cell envelope-ER membrane (reversible), no gene assigned.
- 1-phosphatidyl-1D-myo-inositol 4-phosphate (1-18:1, 2-16:1) [cell envelope] => 1-phosphatidyl-1D-myo-inositol 4-phosphate (1-18:1, 2-16:1) [cytoplasm]. 1-phosphatidyl-1D-myo-inositol 4-phosphate (1-18:1, 2-16:1) transport, cell envelope-cytoplasm, no gene assigned.
- 1-phosphatidyl-1D-myo-inositol 4-phosphate (1-18:1, 2-16:1) [cytoplasm] => 1-phosphatidyl-1D-myo-inositol 4-phosphate (1-18:1, 2-16:1) [cell envelope]. 1-phosphatidyl-1D-myo-inositol 4-phosphate (1-18:1, 2-16:1) transport, cell envelope-cytoplasm (reversible), no gene assigned.
- 1-phosphatidyl-1D-myo-inositol 4-phosphate (1-18:1, 2-16:1) [cell envelope] => 1-phosphatidyl-1D-myo-inositol 4-phosphate (1-18:1, 2-16:1) [endoplasmic reticulum membrane]. 1-phosphatidyl-1D-myo-inositol 4-phosphate (1-18:1, 2-16:1) transport, cell envelope-ER membrane, no gene assigned.
- 1-phosphatidyl-1D-myo-inositol 4-phosphate (1-18:1, 2-16:1) [endoplasmic reticulum membrane] => 1-phosphatidyl-1D-myo-inositol 4-phosphate (1-18:1, 2-16:1) [cell envelope]. 1-phosphatidyl-1D-myo-inositol 4-phosphate (1-18:1, 2-16:1) transport, cell envelope-ER membrane (reversible), no gene assigned.
- 1-phosphatidyl-1D-myo-inositol 4-phosphate (1-16:0, 2-18:1) [cell envelope] => 1-phosphatidyl-1D-myo-inositol 4-phosphate (1-16:0, 2-18:1) [cytoplasm]. 1-phosphatidyl-1D-myo-inositol 4-phosphate (1-16:0, 2-18:1) transport, cell envelope-cytoplasm, no gene assigned.
- 1-phosphatidyl-1D-myo-inositol 4-phosphate (1-16:0, 2-18:1) [cytoplasm] => 1-phosphatidyl-1D-myo-inositol 4-phosphate (1-16:0, 2-18:1) [cell envelope]. 1-phosphatidyl-1D-myo-inositol 4-phosphate (1-16:0, 2-18:1) transport, cell envelope-cytoplasm (reversible), no gene assigned.
- 1-phosphatidyl-1D-myo-inositol 4-phosphate (1-16:0, 2-18:1) [cell envelope] => 1-phosphatidyl-1D-myo-inositol 4-phosphate (1-16:0, 2-18:1) [endoplasmic reticulum membrane]. 1-phosphatidyl-1D-myo-inositol 4-phosphate (1-16:0, 2-18:1) transport, cell envelope-ER membrane, no gene assigned.
- 1-phosphatidyl-1D-myo-inositol 4-phosphate (1-16:0, 2-18:1) [endoplasmic reticulum membrane] => 1-phosphatidyl-1D-myo-inositol 4-phosphate (1-16:0, 2-18:1) [cell envelope]. 1-phosphatidyl-1D-myo-inositol 4-phosphate (1-16:0, 2-18:1) transport, cell envelope-ER membrane (reversible), no gene assigned.
- 1-phosphatidyl-1D-myo-inositol 4-phosphate (1-16:1, 2-18:1) [cell envelope] => 1-phosphatidyl-1D-myo-inositol 4-phosphate (1-16:1, 2-18:1) [cytoplasm]. 1-phosphatidyl-1D-myo-inositol 4-phosphate (1-16:1, 2-18:1) transport, cell envelope-cytoplasm, no gene assigned.
- 1-phosphatidyl-1D-myo-inositol 4-phosphate (1-16:1, 2-18:1) [cytoplasm] => 1-phosphatidyl-1D-myo-inositol 4-phosphate (1-16:1, 2-18:1) [cell envelope]. 1-phosphatidyl-1D-myo-inositol 4-phosphate (1-16:1, 2-18:1) transport, cell envelope-cytoplasm (reversible), no gene assigned.
- 1-phosphatidyl-1D-myo-inositol 4-phosphate (1-16:1, 2-18:1) [cell envelope] => 1-phosphatidyl-1D-myo-inositol 4-phosphate (1-16:1, 2-18:1) [endoplasmic reticulum membrane]. 1-phosphatidyl-1D-myo-inositol 4-phosphate (1-16:1, 2-18:1) transport, cell envelope-ER membrane, no gene assigned.
- 1-phosphatidyl-1D-myo-inositol 4-phosphate (1-16:1, 2-18:1) [endoplasmic reticulum membrane] => 1-phosphatidyl-1D-myo-inositol 4-phosphate (1-16:1, 2-18:1) [cell envelope]. 1-phosphatidyl-1D-myo-inositol 4-phosphate (1-16:1, 2-18:1) transport, cell envelope-ER membrane (reversible), no gene assigned.
- 1-phosphatidyl-1D-myo-inositol 4-phosphate (1-18:0, 2-18:1) [cell envelope] => 1-phosphatidyl-1D-myo-inositol 4-phosphate (1-18:0, 2-18:1) [cytoplasm]. 1-phosphatidyl-1D-myo-inositol 4-phosphate (1-18:0, 2-18:1) transport, cell envelope-cytoplasm, no gene assigned.
- 1-phosphatidyl-1D-myo-inositol 4-phosphate (1-18:0, 2-18:1) [cytoplasm] => 1-phosphatidyl-1D-myo-inositol 4-phosphate (1-18:0, 2-18:1) [cell envelope]. 1-phosphatidyl-1D-myo-inositol 4-phosphate (1-18:0, 2-18:1) transport, cell envelope-cytoplasm (reversible), no gene assigned.
- 1-phosphatidyl-1D-myo-inositol 4-phosphate (1-18:0, 2-18:1) [cell envelope] => 1-phosphatidyl-1D-myo-inositol 4-phosphate (1-18:0, 2-18:1) [endoplasmic reticulum membrane]. 1-phosphatidyl-1D-myo-inositol 4-phosphate (1-18:0, 2-18:1) transport, cell envelope-ER membrane, no gene assigned.
- 1-phosphatidyl-1D-myo-inositol 4-phosphate (1-18:0, 2-18:1) [endoplasmic reticulum membrane] => 1-phosphatidyl-1D-myo-inositol 4-phosphate (1-18:0, 2-18:1) [cell envelope]. 1-phosphatidyl-1D-myo-inositol 4-phosphate (1-18:0, 2-18:1) transport, cell envelope-ER membrane (reversible), no gene assigned.
- 1-phosphatidyl-1D-myo-inositol 4-phosphate (1-18:1, 2-18:1) [cell envelope] => 1-phosphatidyl-1D-myo-inositol 4-phosphate (1-18:1, 2-18:1) [cytoplasm]. 1-phosphatidyl-1D-myo-inositol 4-phosphate (1-18:1, 2-18:1) transport, cell envelope-cytoplasm, no gene assigned.
- 1-phosphatidyl-1D-myo-inositol 4-phosphate (1-18:1, 2-18:1) [cytoplasm] => 1-phosphatidyl-1D-myo-inositol 4-phosphate (1-18:1, 2-18:1) [cell envelope]. 1-phosphatidyl-1D-myo-inositol 4-phosphate (1-18:1, 2-18:1) transport, cell envelope-cytoplasm (reversible), no gene assigned.
- 1-phosphatidyl-1D-myo-inositol 4-phosphate (1-18:1, 2-18:1) [cell envelope] => 1-phosphatidyl-1D-myo-inositol 4-phosphate (1-18:1, 2-18:1) [endoplasmic reticulum membrane]. 1-phosphatidyl-1D-myo-inositol 4-phosphate (1-18:1, 2-18:1) transport, cell envelope-ER membrane, no gene assigned.
- 1-phosphatidyl-1D-myo-inositol 4-phosphate (1-18:1, 2-18:1) [endoplasmic reticulum membrane] => 1-phosphatidyl-1D-myo-inositol 4-phosphate (1-18:1, 2-18:1) [cell envelope]. 1-phosphatidyl-1D-myo-inositol 4-phosphate (1-18:1, 2-18:1) transport, cell envelope-ER membrane (reversible), no gene assigned.
- 1-phosphatidyl-1D-myo-inositol 3,5-bisphosphate (1-16:0, 2-16:1) [vacuolar membrane] => 1-phosphatidyl-1D-myo-inositol 3,5-bisphosphate (1-16:0, 2-16:1) [cytoplasm]. 1-phosphatidyl-1D-myo-inositol 3,5-bisphosphate (1-16:0, 2-16:1) transport, vacuolar membrane-cytoplasm, no gene assigned.
- 1-phosphatidyl-1D-myo-inositol 3,5-bisphosphate (1-16:0, 2-16:1) [cytoplasm] => 1-phosphatidyl-1D-myo-inositol 3,5-bisphosphate (1-16:0, 2-16:1) [vacuolar membrane]. 1-phosphatidyl-1D-myo-inositol 3,5-bisphosphate (1-16:0, 2-16:1) transport, vacuolar membrane-cytoplasm (reversible), no gene assigned.
- 1-phosphatidyl-1D-myo-inositol 3,5-bisphosphate (1-16:0, 2-16:1) [vacuolar membrane] => 1-phosphatidyl-1D-myo-inositol 3,5-bisphosphate (1-16:0, 2-16:1) [cell envelope]. 1-phosphatidyl-1D-myo-inositol 3,5-bisphosphate (1-16:0, 2-16:1) transport, vacuolar membrane-cell envelope, no gene assigned.
- 1-phosphatidyl-1D-myo-inositol 3,5-bisphosphate (1-16:0, 2-16:1) [cell envelope] => 1-phosphatidyl-1D-myo-inositol 3,5-bisphosphate (1-16:0, 2-16:1) [vacuolar membrane]. 1-phosphatidyl-1D-myo-inositol 3,5-bisphosphate (1-16:0, 2-16:1) transport, vacuolar membrane-cell envelope (reversible), no gene assigned.
- 1-phosphatidyl-1D-myo-inositol 3,5-bisphosphate (1-16:1, 2-16:1) [vacuolar membrane] => 1-phosphatidyl-1D-myo-inositol 3,5-bisphosphate (1-16:1, 2-16:1) [cytoplasm]. 1-phosphatidyl-1D-myo-inositol 3,5-bisphosphate (1-16:1, 2-16:1) transport, vacuolar membrane-cytoplasm, no gene assigned.
- 1-phosphatidyl-1D-myo-inositol 3,5-bisphosphate (1-16:1, 2-16:1) [cytoplasm] => 1-phosphatidyl-1D-myo-inositol 3,5-bisphosphate (1-16:1, 2-16:1) [vacuolar membrane]. 1-phosphatidyl-1D-myo-inositol 3,5-bisphosphate (1-16:1, 2-16:1) transport, vacuolar membrane-cytoplasm (reversible), no gene assigned.
- 1-phosphatidyl-1D-myo-inositol 3,5-bisphosphate (1-16:1, 2-16:1) [vacuolar membrane] => 1-phosphatidyl-1D-myo-inositol 3,5-bisphosphate (1-16:1, 2-16:1) [cell envelope]. 1-phosphatidyl-1D-myo-inositol 3,5-bisphosphate (1-16:1, 2-16:1) transport, vacuolar membrane-cell envelope, no gene assigned.
- 1-phosphatidyl-1D-myo-inositol 3,5-bisphosphate (1-16:1, 2-16:1) [cell envelope] => 1-phosphatidyl-1D-myo-inositol 3,5-bisphosphate (1-16:1, 2-16:1) [vacuolar membrane]. 1-phosphatidyl-1D-myo-inositol 3,5-bisphosphate (1-16:1, 2-16:1) transport, vacuolar membrane-cell envelope (reversible), no gene assigned.
- 1-phosphatidyl-1D-myo-inositol 3,5-bisphosphate (1-18:0, 2-16:1) [vacuolar membrane] => 1-phosphatidyl-1D-myo-inositol 3,5-bisphosphate (1-18:0, 2-16:1) [cytoplasm]. 1-phosphatidyl-1D-myo-inositol 3,5-bisphosphate (1-18:0, 2-16:1) transport, vacuolar membrane-cytoplasm, no gene assigned.
- 1-phosphatidyl-1D-myo-inositol 3,5-bisphosphate (1-18:0, 2-16:1) [cytoplasm] => 1-phosphatidyl-1D-myo-inositol 3,5-bisphosphate (1-18:0, 2-16:1) [vacuolar membrane]. 1-phosphatidyl-1D-myo-inositol 3,5-bisphosphate (1-18:0, 2-16:1) transport, vacuolar membrane-cytoplasm (reversible), no gene assigned.
- 1-phosphatidyl-1D-myo-inositol 3,5-bisphosphate (1-18:0, 2-16:1) [vacuolar membrane] => 1-phosphatidyl-1D-myo-inositol 3,5-bisphosphate (1-18:0, 2-16:1) [cell envelope]. 1-phosphatidyl-1D-myo-inositol 3,5-bisphosphate (1-18:0, 2-16:1) transport, vacuolar membrane-cell envelope, no gene assigned.
- 1-phosphatidyl-1D-myo-inositol 3,5-bisphosphate (1-18:0, 2-16:1) [cell envelope] => 1-phosphatidyl-1D-myo-inositol 3,5-bisphosphate (1-18:0, 2-16:1) [vacuolar membrane]. 1-phosphatidyl-1D-myo-inositol 3,5-bisphosphate (1-18:0, 2-16:1) transport, vacuolar membrane-cell envelope (reversible), no gene assigned.
- 1-phosphatidyl-1D-myo-inositol 3,5-bisphosphate (1-18:1, 2-16:1) [vacuolar membrane] => 1-phosphatidyl-1D-myo-inositol 3,5-bisphosphate (1-18:1, 2-16:1) [cytoplasm]. 1-phosphatidyl-1D-myo-inositol 3,5-bisphosphate (1-18:1, 2-16:1) transport, vacuolar membrane-cytoplasm, no gene assigned.
- 1-phosphatidyl-1D-myo-inositol 3,5-bisphosphate (1-18:1, 2-16:1) [cytoplasm] => 1-phosphatidyl-1D-myo-inositol 3,5-bisphosphate (1-18:1, 2-16:1) [vacuolar membrane]. 1-phosphatidyl-1D-myo-inositol 3,5-bisphosphate (1-18:1, 2-16:1) transport, vacuolar membrane-cytoplasm (reversible), no gene assigned.
- 1-phosphatidyl-1D-myo-inositol 3,5-bisphosphate (1-18:1, 2-16:1) [vacuolar membrane] => 1-phosphatidyl-1D-myo-inositol 3,5-bisphosphate (1-18:1, 2-16:1) [cell envelope]. 1-phosphatidyl-1D-myo-inositol 3,5-bisphosphate (1-18:1, 2-16:1) transport, vacuolar membrane-cell envelope, no gene assigned.
- 1-phosphatidyl-1D-myo-inositol 3,5-bisphosphate (1-18:1, 2-16:1) [cell envelope] => 1-phosphatidyl-1D-myo-inositol 3,5-bisphosphate (1-18:1, 2-16:1) [vacuolar membrane]. 1-phosphatidyl-1D-myo-inositol 3,5-bisphosphate (1-18:1, 2-16:1) transport, vacuolar membrane-cell envelope (reversible), no gene assigned.
- 1-phosphatidyl-1D-myo-inositol 3,5-bisphosphate (1-16:0, 2-18:1) [vacuolar membrane] => 1-phosphatidyl-1D-myo-inositol 3,5-bisphosphate (1-16:0, 2-18:1) [cytoplasm]. 1-phosphatidyl-1D-myo-inositol 3,5-bisphosphate (1-16:0, 2-18:1) transport, vacuolar membrane-cytoplasm, no gene assigned.
- 1-phosphatidyl-1D-myo-inositol 3,5-bisphosphate (1-16:0, 2-18:1) [cytoplasm] => 1-phosphatidyl-1D-myo-inositol 3,5-bisphosphate (1-16:0, 2-18:1) [vacuolar membrane]. 1-phosphatidyl-1D-myo-inositol 3,5-bisphosphate (1-16:0, 2-18:1) transport, vacuolar membrane-cytoplasm (reversible), no gene assigned.
- 1-phosphatidyl-1D-myo-inositol 3,5-bisphosphate (1-16:0, 2-18:1) [vacuolar membrane] => 1-phosphatidyl-1D-myo-inositol 3,5-bisphosphate (1-16:0, 2-18:1) [cell envelope]. 1-phosphatidyl-1D-myo-inositol 3,5-bisphosphate (1-16:0, 2-18:1) transport, vacuolar membrane-cell envelope, no gene assigned.
- 1-phosphatidyl-1D-myo-inositol 3,5-bisphosphate (1-16:0, 2-18:1) [cell envelope] => 1-phosphatidyl-1D-myo-inositol 3,5-bisphosphate (1-16:0, 2-18:1) [vacuolar membrane]. 1-phosphatidyl-1D-myo-inositol 3,5-bisphosphate (1-16:0, 2-18:1) transport, vacuolar membrane-cell envelope (reversible), no gene assigned.
- 1-phosphatidyl-1D-myo-inositol 3,5-bisphosphate (1-16:1, 2-18:1) [vacuolar membrane] => 1-phosphatidyl-1D-myo-inositol 3,5-bisphosphate (1-16:1, 2-18:1) [cytoplasm]. 1-phosphatidyl-1D-myo-inositol 3,5-bisphosphate (1-16:1, 2-18:1) transport, vacuolar membrane-cytoplasm, no gene assigned.
- 1-phosphatidyl-1D-myo-inositol 3,5-bisphosphate (1-16:1, 2-18:1) [cytoplasm] => 1-phosphatidyl-1D-myo-inositol 3,5-bisphosphate (1-16:1, 2-18:1) [vacuolar membrane]. 1-phosphatidyl-1D-myo-inositol 3,5-bisphosphate (1-16:1, 2-18:1) transport, vacuolar membrane-cytoplasm (reversible), no gene assigned.
- 1-phosphatidyl-1D-myo-inositol 3,5-bisphosphate (1-16:1, 2-18:1) [vacuolar membrane] => 1-phosphatidyl-1D-myo-inositol 3,5-bisphosphate (1-16:1, 2-18:1) [cell envelope]. 1-phosphatidyl-1D-myo-inositol 3,5-bisphosphate (1-16:1, 2-18:1) transport, vacuolar membrane-cell envelope, no gene assigned.
- 1-phosphatidyl-1D-myo-inositol 3,5-bisphosphate (1-16:1, 2-18:1) [cell envelope] => 1-phosphatidyl-1D-myo-inositol 3,5-bisphosphate (1-16:1, 2-18:1) [vacuolar membrane]. 1-phosphatidyl-1D-myo-inositol 3,5-bisphosphate (1-16:1, 2-18:1) transport, vacuolar membrane-cell envelope (reversible), no gene assigned.
- 1-phosphatidyl-1D-myo-inositol 3,5-bisphosphate (1-18:0, 2-18:1) [vacuolar membrane] => 1-phosphatidyl-1D-myo-inositol 3,5-bisphosphate (1-18:0, 2-18:1) [cytoplasm]. 1-phosphatidyl-1D-myo-inositol 3,5-bisphosphate (1-18:0, 2-18:1) transport, vacuolar membrane-cytoplasm, no gene assigned.
- 1-phosphatidyl-1D-myo-inositol 3,5-bisphosphate (1-18:0, 2-18:1) [cytoplasm] => 1-phosphatidyl-1D-myo-inositol 3,5-bisphosphate (1-18:0, 2-18:1) [vacuolar membrane]. 1-phosphatidyl-1D-myo-inositol 3,5-bisphosphate (1-18:0, 2-18:1) transport, vacuolar membrane-cytoplasm (reversible), no gene assigned.
- 1-phosphatidyl-1D-myo-inositol 3,5-bisphosphate (1-18:0, 2-18:1) [vacuolar membrane] => 1-phosphatidyl-1D-myo-inositol 3,5-bisphosphate (1-18:0, 2-18:1) [cell envelope]. 1-phosphatidyl-1D-myo-inositol 3,5-bisphosphate (1-18:0, 2-18:1) transport, vacuolar membrane-cell envelope, no gene assigned.
- 1-phosphatidyl-1D-myo-inositol 3,5-bisphosphate (1-18:0, 2-18:1) [cell envelope] => 1-phosphatidyl-1D-myo-inositol 3,5-bisphosphate (1-18:0, 2-18:1) [vacuolar membrane]. 1-phosphatidyl-1D-myo-inositol 3,5-bisphosphate (1-18:0, 2-18:1) transport, vacuolar membrane-cell envelope (reversible), no gene assigned.
- 1-phosphatidyl-1D-myo-inositol 3,5-bisphosphate (1-18:1, 2-18:1) [vacuolar membrane] => 1-phosphatidyl-1D-myo-inositol 3,5-bisphosphate (1-18:1, 2-18:1) [cytoplasm]. 1-phosphatidyl-1D-myo-inositol 3,5-bisphosphate (1-18:1, 2-18:1) transport, vacuolar membrane-cytoplasm, no gene assigned.
- 1-phosphatidyl-1D-myo-inositol 3,5-bisphosphate (1-18:1, 2-18:1) [cytoplasm] => 1-phosphatidyl-1D-myo-inositol 3,5-bisphosphate (1-18:1, 2-18:1) [vacuolar membrane]. 1-phosphatidyl-1D-myo-inositol 3,5-bisphosphate (1-18:1, 2-18:1) transport, vacuolar membrane-cytoplasm (reversible), no gene assigned.
- 1-phosphatidyl-1D-myo-inositol 3,5-bisphosphate (1-18:1, 2-18:1) [vacuolar membrane] => 1-phosphatidyl-1D-myo-inositol 3,5-bisphosphate (1-18:1, 2-18:1) [cell envelope]. 1-phosphatidyl-1D-myo-inositol 3,5-bisphosphate (1-18:1, 2-18:1) transport, vacuolar membrane-cell envelope, no gene assigned.
- 1-phosphatidyl-1D-myo-inositol 3,5-bisphosphate (1-18:1, 2-18:1) [cell envelope] => 1-phosphatidyl-1D-myo-inositol 3,5-bisphosphate (1-18:1, 2-18:1) [vacuolar membrane]. 1-phosphatidyl-1D-myo-inositol 3,5-bisphosphate (1-18:1, 2-18:1) transport, vacuolar membrane-cell envelope (reversible), no gene assigned.
- triglyceride (1-16:0, 2-16:1, 3-16:0) [endoplasmic reticulum membrane] => triglyceride (1-16:0, 2-16:1, 3-16:0) [lipid particle]. TAG (1-16:0, 2-16:1, 3-16:0) transport, ER membrane-lipid particle, no gene assigned.
- triglyceride (1-16:0, 2-16:1, 3-16:0) [lipid particle] => triglyceride (1-16:0, 2-16:1, 3-16:0) [endoplasmic reticulum membrane]. TAG (1-16:0, 2-16:1, 3-16:0) transport, ER membrane-lipid particle (reversible), no gene assigned.
- triglyceride (1-16:0, 2-16:1, 3-16:1) [endoplasmic reticulum membrane] => triglyceride (1-16:0, 2-16:1, 3-16:1) [lipid particle]. TAG (1-16:0, 2-16:1, 3-16:1) transport, ER membrane-lipid particle, no gene assigned.
- triglyceride (1-16:0, 2-16:1, 3-16:1) [lipid particle] => triglyceride (1-16:0, 2-16:1, 3-16:1) [endoplasmic reticulum membrane]. TAG (1-16:0, 2-16:1, 3-16:1) transport, ER membrane-lipid particle (reversible), no gene assigned.
- triglyceride (1-16:0, 2-16:1, 3-18:0) [endoplasmic reticulum membrane] => triglyceride (1-16:0, 2-16:1, 3-18:0) [lipid particle]. TAG (1-16:0, 2-16:1, 3-18:0) transport, ER membrane-lipid particle, no gene assigned.
- triglyceride (1-16:0, 2-16:1, 3-18:0) [lipid particle] => triglyceride (1-16:0, 2-16:1, 3-18:0) [endoplasmic reticulum membrane]. TAG (1-16:0, 2-16:1, 3-18:0) transport, ER membrane-lipid particle (reversible), no gene assigned.
- triglyceride (1-16:0, 2-16:1, 3-18:1) [endoplasmic reticulum membrane] => triglyceride (1-16:0, 2-16:1, 3-18:1) [lipid particle]. TAG (1-16:0, 2-16:1, 3-18:1) transport, ER membrane-lipid particle, no gene assigned.
- triglyceride (1-16:0, 2-16:1, 3-18:1) [lipid particle] => triglyceride (1-16:0, 2-16:1, 3-18:1) [endoplasmic reticulum membrane]. TAG (1-16:0, 2-16:1, 3-18:1) transport, ER membrane-lipid particle (reversible), no gene assigned.
- triglyceride (1-16:1, 2-16:1, 3-16:0) [endoplasmic reticulum membrane] => triglyceride (1-16:1, 2-16:1, 3-16:0) [lipid particle]. TAG (1-16:1, 2-16:1, 3-16:0) transport, ER membrane-lipid particle, no gene assigned.
- triglyceride (1-16:1, 2-16:1, 3-16:0) [lipid particle] => triglyceride (1-16:1, 2-16:1, 3-16:0) [endoplasmic reticulum membrane]. TAG (1-16:1, 2-16:1, 3-16:0) transport, ER membrane-lipid particle (reversible), no gene assigned.
- triglyceride (1-16:1, 2-16:1, 3-16:1) [endoplasmic reticulum membrane] => triglyceride (1-16:1, 2-16:1, 3-16:1) [lipid particle]. TAG (1-16:1, 2-16:1, 3-16:1) transport, ER membrane-lipid particle, no gene assigned.
- triglyceride (1-16:1, 2-16:1, 3-16:1) [lipid particle] => triglyceride (1-16:1, 2-16:1, 3-16:1) [endoplasmic reticulum membrane]. TAG (1-16:1, 2-16:1, 3-16:1) transport, ER membrane-lipid particle (reversible), no gene assigned.
- triglyceride (1-16:1, 2-16:1, 3-18:0) [endoplasmic reticulum membrane] => triglyceride (1-16:1, 2-16:1, 3-18:0) [lipid particle]. TAG (1-16:1, 2-16:1, 3-18:0) transport, ER membrane-lipid particle, no gene assigned.
- triglyceride (1-16:1, 2-16:1, 3-18:0) [lipid particle] => triglyceride (1-16:1, 2-16:1, 3-18:0) [endoplasmic reticulum membrane]. TAG (1-16:1, 2-16:1, 3-18:0) transport, ER membrane-lipid particle (reversible), no gene assigned.
- triglyceride (1-16:1, 2-16:1, 3-18:1) [endoplasmic reticulum membrane] => triglyceride (1-16:1, 2-16:1, 3-18:1) [lipid particle]. TAG (1-16:1, 2-16:1, 3-18:1) transport, ER membrane-lipid particle, no gene assigned.
- triglyceride (1-16:1, 2-16:1, 3-18:1) [lipid particle] => triglyceride (1-16:1, 2-16:1, 3-18:1) [endoplasmic reticulum membrane]. TAG (1-16:1, 2-16:1, 3-18:1) transport, ER membrane-lipid particle (reversible), no gene assigned.
- triglyceride (1-18:0, 2-16:1, 3-16:0) [endoplasmic reticulum membrane] => triglyceride (1-18:0, 2-16:1, 3-16:0) [lipid particle]. TAG (1-18:0, 2-16:1, 3-16:0) transport, ER membrane-lipid particle, no gene assigned.
- triglyceride (1-18:0, 2-16:1, 3-16:0) [lipid particle] => triglyceride (1-18:0, 2-16:1, 3-16:0) [endoplasmic reticulum membrane]. TAG (1-18:0, 2-16:1, 3-16:0) transport, ER membrane-lipid particle (reversible), no gene assigned.
- triglyceride (1-18:0, 2-16:1, 3-16:1) [endoplasmic reticulum membrane] => triglyceride (1-18:0, 2-16:1, 3-16:1) [lipid particle]. TAG (1-18:0, 2-16:1, 3-16:1) transport, ER membrane-lipid particle, no gene assigned.
- triglyceride (1-18:0, 2-16:1, 3-16:1) [lipid particle] => triglyceride (1-18:0, 2-16:1, 3-16:1) [endoplasmic reticulum membrane]. TAG (1-18:0, 2-16:1, 3-16:1) transport, ER membrane-lipid particle (reversible), no gene assigned.
- triglyceride (1-18:0, 2-16:1, 3-18:0) [endoplasmic reticulum membrane] => triglyceride (1-18:0, 2-16:1, 3-18:0) [lipid particle]. TAG (1-18:0, 2-16:1, 3-18:0) transport, ER membrane-lipid particle, no gene assigned.
- triglyceride (1-18:0, 2-16:1, 3-18:0) [lipid particle] => triglyceride (1-18:0, 2-16:1, 3-18:0) [endoplasmic reticulum membrane]. TAG (1-18:0, 2-16:1, 3-18:0) transport, ER membrane-lipid particle (reversible), no gene assigned.
- triglyceride (1-18:0, 2-16:1, 3-18:1) [endoplasmic reticulum membrane] => triglyceride (1-18:0, 2-16:1, 3-18:1) [lipid particle]. TAG (1-18:0, 2-16:1, 3-18:1) transport, ER membrane-lipid particle, no gene assigned.
- triglyceride (1-18:0, 2-16:1, 3-18:1) [lipid particle] => triglyceride (1-18:0, 2-16:1, 3-18:1) [endoplasmic reticulum membrane]. TAG (1-18:0, 2-16:1, 3-18:1) transport, ER membrane-lipid particle (reversible), no gene assigned.
- triglyceride (1-18:1, 2-16:1, 3-16:0) [endoplasmic reticulum membrane] => triglyceride (1-18:1, 2-16:1, 3-16:0) [lipid particle]. TAG (1-18:1, 2-16:1, 3-16:0) transport, ER membrane-lipid particle, no gene assigned.
- triglyceride (1-18:1, 2-16:1, 3-16:0) [lipid particle] => triglyceride (1-18:1, 2-16:1, 3-16:0) [endoplasmic reticulum membrane]. TAG (1-18:1, 2-16:1, 3-16:0) transport, ER membrane-lipid particle (reversible), no gene assigned.
- triglyceride (1-18:1, 2-16:1, 3-16:1) [endoplasmic reticulum membrane] => triglyceride (1-18:1, 2-16:1, 3-16:1) [lipid particle]. TAG (1-18:1, 2-16:1, 3-16:1) transport, ER membrane-lipid particle, no gene assigned.
- triglyceride (1-18:1, 2-16:1, 3-16:1) [lipid particle] => triglyceride (1-18:1, 2-16:1, 3-16:1) [endoplasmic reticulum membrane]. TAG (1-18:1, 2-16:1, 3-16:1) transport, ER membrane-lipid particle (reversible), no gene assigned.
- triglyceride (1-18:1, 2-16:1, 3-18:0) [endoplasmic reticulum membrane] => triglyceride (1-18:1, 2-16:1, 3-18:0) [lipid particle]. TAG (1-18:1, 2-16:1, 3-18:0) transport, ER membrane-lipid particle, no gene assigned.
- triglyceride (1-18:1, 2-16:1, 3-18:0) [lipid particle] => triglyceride (1-18:1, 2-16:1, 3-18:0) [endoplasmic reticulum membrane]. TAG (1-18:1, 2-16:1, 3-18:0) transport, ER membrane-lipid particle (reversible), no gene assigned.
- triglyceride (1-18:1, 2-16:1, 3-18:1) [endoplasmic reticulum membrane] => triglyceride (1-18:1, 2-16:1, 3-18:1) [lipid particle]. TAG (1-18:1, 2-16:1, 3-18:1) transport, ER membrane-lipid particle, no gene assigned.
- triglyceride (1-18:1, 2-16:1, 3-18:1) [lipid particle] => triglyceride (1-18:1, 2-16:1, 3-18:1) [endoplasmic reticulum membrane]. TAG (1-18:1, 2-16:1, 3-18:1) transport, ER membrane-lipid particle (reversible), no gene assigned.
- triglyceride (1-16:0, 2-18:1, 3-16:0) [endoplasmic reticulum membrane] => triglyceride (1-16:0, 2-18:1, 3-16:0) [lipid particle]. TAG (1-16:0, 2-18:1, 3-16:0) transport, ER membrane-lipid particle, no gene assigned.
- triglyceride (1-16:0, 2-18:1, 3-16:0) [lipid particle] => triglyceride (1-16:0, 2-18:1, 3-16:0) [endoplasmic reticulum membrane]. TAG (1-16:0, 2-18:1, 3-16:0) transport, ER membrane-lipid particle (reversible), no gene assigned.
- triglyceride (1-16:0, 2-18:1, 3-16:1) [endoplasmic reticulum membrane] => triglyceride (1-16:0, 2-18:1, 3-16:1) [lipid particle]. TAG (1-16:0, 2-18:1, 3-16:1) transport, ER membrane-lipid particle, no gene assigned.
- triglyceride (1-16:0, 2-18:1, 3-16:1) [lipid particle] => triglyceride (1-16:0, 2-18:1, 3-16:1) [endoplasmic reticulum membrane]. TAG (1-16:0, 2-18:1, 3-16:1) transport, ER membrane-lipid particle (reversible), no gene assigned.
- triglyceride (1-16:0, 2-18:1, 3-18:0) [endoplasmic reticulum membrane] => triglyceride (1-16:0, 2-18:1, 3-18:0) [lipid particle]. TAG (1-16:0, 2-18:1, 3-18:0) transport, ER membrane-lipid particle, no gene assigned.
- triglyceride (1-16:0, 2-18:1, 3-18:0) [lipid particle] => triglyceride (1-16:0, 2-18:1, 3-18:0) [endoplasmic reticulum membrane]. TAG (1-16:0, 2-18:1, 3-18:0) transport, ER membrane-lipid particle (reversible), no gene assigned.
- triglyceride (1-16:0, 2-18:1, 3-18:1) [endoplasmic reticulum membrane] => triglyceride (1-16:0, 2-18:1, 3-18:1) [lipid particle]. TAG (1-16:0, 2-18:1, 3-18:1) transport, ER membrane-lipid particle, no gene assigned.
- triglyceride (1-16:0, 2-18:1, 3-18:1) [lipid particle] => triglyceride (1-16:0, 2-18:1, 3-18:1) [endoplasmic reticulum membrane]. TAG (1-16:0, 2-18:1, 3-18:1) transport, ER membrane-lipid particle (reversible), no gene assigned.
- triglyceride (1-16:1, 2-18:1, 3-16:0) [endoplasmic reticulum membrane] => triglyceride (1-16:1, 2-18:1, 3-16:0) [lipid particle]. TAG (1-16:1, 2-18:1, 3-16:0) transport, ER membrane-lipid particle, no gene assigned.
- triglyceride (1-16:1, 2-18:1, 3-16:0) [lipid particle] => triglyceride (1-16:1, 2-18:1, 3-16:0) [endoplasmic reticulum membrane]. TAG (1-16:1, 2-18:1, 3-16:0) transport, ER membrane-lipid particle (reversible), no gene assigned.
- triglyceride (1-16:1, 2-18:1, 3-16:1) [endoplasmic reticulum membrane] => triglyceride (1-16:1, 2-18:1, 3-16:1) [lipid particle]. TAG (1-16:1, 2-18:1, 3-16:1) transport, ER membrane-lipid particle, no gene assigned.
- triglyceride (1-16:1, 2-18:1, 3-16:1) [lipid particle] => triglyceride (1-16:1, 2-18:1, 3-16:1) [endoplasmic reticulum membrane]. TAG (1-16:1, 2-18:1, 3-16:1) transport, ER membrane-lipid particle (reversible), no gene assigned.
- triglyceride (1-16:1, 2-18:1, 3-18:0) [endoplasmic reticulum membrane] => triglyceride (1-16:1, 2-18:1, 3-18:0) [lipid particle]. TAG (1-16:1, 2-18:1, 3-18:0) transport, ER membrane-lipid particle, no gene assigned.
- triglyceride (1-16:1, 2-18:1, 3-18:0) [lipid particle] => triglyceride (1-16:1, 2-18:1, 3-18:0) [endoplasmic reticulum membrane]. TAG (1-16:1, 2-18:1, 3-18:0) transport, ER membrane-lipid particle (reversible), no gene assigned.
- triglyceride (1-16:1, 2-18:1, 3-18:1) [endoplasmic reticulum membrane] => triglyceride (1-16:1, 2-18:1, 3-18:1) [lipid particle]. TAG (1-16:1, 2-18:1, 3-18:1) transport, ER membrane-lipid particle, no gene assigned.
- triglyceride (1-16:1, 2-18:1, 3-18:1) [lipid particle] => triglyceride (1-16:1, 2-18:1, 3-18:1) [endoplasmic reticulum membrane]. TAG (1-16:1, 2-18:1, 3-18:1) transport, ER membrane-lipid particle (reversible), no gene assigned.
- triglyceride (1-18:0, 2-18:1, 3-16:0) [endoplasmic reticulum membrane] => triglyceride (1-18:0, 2-18:1, 3-16:0) [lipid particle]. TAG (1-18:0, 2-18:1, 3-16:0) transport, ER membrane-lipid particle, no gene assigned.
- triglyceride (1-18:0, 2-18:1, 3-16:0) [lipid particle] => triglyceride (1-18:0, 2-18:1, 3-16:0) [endoplasmic reticulum membrane]. TAG (1-18:0, 2-18:1, 3-16:0) transport, ER membrane-lipid particle (reversible), no gene assigned.
- triglyceride (1-18:0, 2-18:1, 3-16:1) [endoplasmic reticulum membrane] => triglyceride (1-18:0, 2-18:1, 3-16:1) [lipid particle]. TAG (1-18:0, 2-18:1, 3-16:1) transport, ER membrane-lipid particle, no gene assigned.
- triglyceride (1-18:0, 2-18:1, 3-16:1) [lipid particle] => triglyceride (1-18:0, 2-18:1, 3-16:1) [endoplasmic reticulum membrane]. TAG (1-18:0, 2-18:1, 3-16:1) transport, ER membrane-lipid particle (reversible), no gene assigned.
- triglyceride (1-18:0, 2-18:1, 3-18:0) [endoplasmic reticulum membrane] => triglyceride (1-18:0, 2-18:1, 3-18:0) [lipid particle]. TAG (1-18:0, 2-18:1, 3-18:0) transport, ER membrane-lipid particle, no gene assigned.
- triglyceride (1-18:0, 2-18:1, 3-18:0) [lipid particle] => triglyceride (1-18:0, 2-18:1, 3-18:0) [endoplasmic reticulum membrane]. TAG (1-18:0, 2-18:1, 3-18:0) transport, ER membrane-lipid particle (reversible), no gene assigned.
- triglyceride (1-18:0, 2-18:1, 3-18:1) [endoplasmic reticulum membrane] => triglyceride (1-18:0, 2-18:1, 3-18:1) [lipid particle]. TAG (1-18:0, 2-18:1, 3-18:1) transport, ER membrane-lipid particle, no gene assigned.
- triglyceride (1-18:0, 2-18:1, 3-18:1) [lipid particle] => triglyceride (1-18:0, 2-18:1, 3-18:1) [endoplasmic reticulum membrane]. TAG (1-18:0, 2-18:1, 3-18:1) transport, ER membrane-lipid particle (reversible), no gene assigned.
- triglyceride (1-18:1, 2-18:1, 3-16:0) [endoplasmic reticulum membrane] => triglyceride (1-18:1, 2-18:1, 3-16:0) [lipid particle]. TAG (1-18:1, 2-18:1, 3-16:0) transport, ER membrane-lipid particle, no gene assigned.
- triglyceride (1-18:1, 2-18:1, 3-16:0) [lipid particle] => triglyceride (1-18:1, 2-18:1, 3-16:0) [endoplasmic reticulum membrane]. TAG (1-18:1, 2-18:1, 3-16:0) transport, ER membrane-lipid particle (reversible), no gene assigned.
- triglyceride (1-18:1, 2-18:1, 3-16:1) [endoplasmic reticulum membrane] => triglyceride (1-18:1, 2-18:1, 3-16:1) [lipid particle]. TAG (1-18:1, 2-18:1, 3-16:1) transport, ER membrane-lipid particle, no gene assigned.
- triglyceride (1-18:1, 2-18:1, 3-16:1) [lipid particle] => triglyceride (1-18:1, 2-18:1, 3-16:1) [endoplasmic reticulum membrane]. TAG (1-18:1, 2-18:1, 3-16:1) transport, ER membrane-lipid particle (reversible), no gene assigned.
- triglyceride (1-18:1, 2-18:1, 3-18:0) [endoplasmic reticulum membrane] => triglyceride (1-18:1, 2-18:1, 3-18:0) [lipid particle]. TAG (1-18:1, 2-18:1, 3-18:0) transport, ER membrane-lipid particle, no gene assigned.
- triglyceride (1-18:1, 2-18:1, 3-18:0) [lipid particle] => triglyceride (1-18:1, 2-18:1, 3-18:0) [endoplasmic reticulum membrane]. TAG (1-18:1, 2-18:1, 3-18:0) transport, ER membrane-lipid particle (reversible), no gene assigned.
- triglyceride (1-18:1, 2-18:1, 3-18:1) [endoplasmic reticulum membrane] => triglyceride (1-18:1, 2-18:1, 3-18:1) [lipid particle]. TAG (1-18:1, 2-18:1, 3-18:1) transport, ER membrane-lipid particle, no gene assigned.
- triglyceride (1-18:1, 2-18:1, 3-18:1) [lipid particle] => triglyceride (1-18:1, 2-18:1, 3-18:1) [endoplasmic reticulum membrane]. TAG (1-18:1, 2-18:1, 3-18:1) transport, ER membrane-lipid particle (reversible), no gene assigned.
- ergosteryl palmitoleate [endoplasmic reticulum membrane] => ergosteryl palmitoleate [lipid particle]. ergosteryl palmitoleate transport, ER membrane-lipid particle, no gene assigned.
- ergosteryl palmitoleate [lipid particle] => ergosteryl palmitoleate [endoplasmic reticulum membrane]. ergosteryl palmitoleate transport, ER membrane-lipid particle (reversible), no gene assigned.
- ergosteryl oleate [endoplasmic reticulum membrane] => ergosteryl oleate [lipid particle]. ergosteryl oleate transport, ER membrane-lipid particle, no gene assigned.
- ergosteryl oleate [lipid particle] => ergosteryl oleate [endoplasmic reticulum membrane]. ergosteryl oleate transport, ER membrane-lipid particle (reversible), no gene assigned.
- episteryl palmitoleate [endoplasmic reticulum membrane] => episteryl palmitoleate [lipid particle]. episteryl palmitoleate transport, ER membrane-lipid particle, no gene assigned.
- episteryl palmitoleate [lipid particle] => episteryl palmitoleate [endoplasmic reticulum membrane]. episteryl palmitoleate transport, ER membrane-lipid particle (reversible), no gene assigned.
- episteryl oleate [endoplasmic reticulum membrane] => episteryl oleate [lipid particle]. episteryl oleate transport, ER membrane-lipid particle, no gene assigned.
- episteryl oleate [lipid particle] => episteryl oleate [endoplasmic reticulum membrane]. episteryl oleate transport, ER membrane-lipid particle (reversible), no gene assigned.
- fecosteryl palmitoleate [endoplasmic reticulum membrane] => fecosteryl palmitoleate [lipid particle]. fecosteryl palmitoleate transport, ER membrane-lipid particle, no gene assigned.
- fecosteryl palmitoleate [lipid particle] => fecosteryl palmitoleate [endoplasmic reticulum membrane]. fecosteryl palmitoleate transport, ER membrane-lipid particle (reversible), no gene assigned.
- fecosteryl oleate [endoplasmic reticulum membrane] => fecosteryl oleate [lipid particle]. fecosteryl oleate transport, ER membrane-lipid particle, no gene assigned.
- fecosteryl oleate [lipid particle] => fecosteryl oleate [endoplasmic reticulum membrane]. fecosteryl oleate transport, ER membrane-lipid particle (reversible), no gene assigned.
- lanosteryl palmitoleate [endoplasmic reticulum membrane] => lanosteryl palmitoleate [lipid particle]. lanosteryl palmitoleate transport, ER membrane-lipid particle, no gene assigned.
- lanosteryl palmitoleate [lipid particle] => lanosteryl palmitoleate [endoplasmic reticulum membrane]. lanosteryl palmitoleate transport, ER membrane-lipid particle (reversible), no gene assigned.
- lanosteryl oleate [endoplasmic reticulum membrane] => lanosteryl oleate [lipid particle]. lanosteryl oleate transport, ER membrane-lipid particle, no gene assigned.
- lanosteryl oleate [lipid particle] => lanosteryl oleate [endoplasmic reticulum membrane]. lanosteryl oleate transport, ER membrane-lipid particle (reversible), no gene assigned.
- zymosteryl palmitoleate [endoplasmic reticulum membrane] => zymosteryl palmitoleate [lipid particle]. zymosteryl palmitoleate transport, ER membrane-lipid particle, no gene assigned.
- zymosteryl palmitoleate [lipid particle] => zymosteryl palmitoleate [endoplasmic reticulum membrane]. zymosteryl palmitoleate transport, ER membrane-lipid particle (reversible), no gene assigned.
- zymosteryl palmitoleate [endoplasmic reticulum membrane] => zymosteryl palmitoleate [cell envelope]. zymosteryl palmitoleate transport, ER membrane-cell envelope, no gene assigned.
- zymosteryl palmitoleate [cell envelope] => zymosteryl palmitoleate [endoplasmic reticulum membrane]. zymosteryl palmitoleate transport, ER membrane-cell envelope (reversible), no gene assigned.
- zymosteryl oleate [endoplasmic reticulum membrane] => zymosteryl oleate [lipid particle]. zymosteryl oleate transport, ER membrane-lipid particle, no gene assigned.
- zymosteryl oleate [lipid particle] => zymosteryl oleate [endoplasmic reticulum membrane]. zymosteryl oleate transport, ER membrane-lipid particle (reversible), no gene assigned.